O-Antigen nucleotide sugar biosynthesis - Pelosinus sp. UFO1
KEGG pathway puf00541
Organism: Pelosinus sp. UFO1 (Prokaryotes > Bacteria > other Bacillota > Pelosinus)
Projected from a reference pathway through KEGG orthologs, so not all of it need apply to this organism.
Class: Metabolism > Glycan biosynthesis and metabolism

## CMP-KDO biosynthesis, ribulose-5P => CMP-KDO (module M00063, complete in this genome)
1. D-Ribulose 5-phosphate <=> D-Arabinose 5-phosphate. D-Arabinose 5-phosphate <=> D-Ribulose 5-phosphate (R01530, EC 5.3.1.13). Catalysed by arabinose-5-phosphate isomerase: UFO1_3495, UFO1_4214.
2. D-Arabinose 5-phosphate => 3-Deoxy-D-manno-octulosonate 8-phosphate. 3-Deoxy-D-manno-octulosonate 8-phosphate + Orthophosphate <=> Phosphoenolpyruvate + D-Arabinose 5-phosphate + H2O (R03254, EC 2.5.1.55). Catalysed by 2-dehydro-3-deoxyphosphooctonate aldolase (KDO 8-P synthase): UFO1_4216.
3. 3-Deoxy-D-manno-octulosonate 8-phosphate => 3-Deoxy-D-manno-octulosonate. 3-Deoxy-D-manno-octulosonate 8-phosphate + H2O <=> 3-Deoxy-D-manno-octulosonate + Orthophosphate (R03350, EC 3.1.3.45). Catalysed by 3-deoxy-D-manno-octulosonate 8-phosphate phosphatase (KDO 8-P phosphatase): UFO1_4213.
4. 3-Deoxy-D-manno-octulosonate => CMP-3-deoxy-D-manno-octulosonate. CTP + 3-Deoxy-D-manno-octulosonate <=> Diphosphate + CMP-3-deoxy-D-manno-octulosonate (R03351, EC 2.7.7.38). Catalysed by 3-deoxy-manno-octulosonate cytidylyltransferase (CMP-KDO synthetase): UFO1_4217.

## dTDP-L-Rha biosynthesis, Glc-1P => dTDP-L-Rha (module M00793, complete in this genome)
1. D-Glucose 1-phosphate => dTDP-glucose. dTTP + D-Glucose 1-phosphate <=> Diphosphate + dTDP-glucose (R02328, EC 2.7.7.24). Catalysed by glucose-1-phosphate thymidylyltransferase: UFO1_4170.
2. dTDP-glucose => dTDP-4-oxo-6-deoxy-D-glucose. dTDP-glucose <=> dTDP-4-oxo-6-deoxy-D-glucose + H2O (R06513, EC 4.2.1.46). Catalysed by dTDP-glucose 4,6-dehydratase: UFO1_4171.
3. dTDP-4-oxo-6-deoxy-D-glucose <=> dTDP-4-dehydro-beta-L-rhamnose (R06514, EC 5.1.3.13). Catalysed by dTDP-4-dehydrorhamnose 3,5-epimerase: UFO1_4169.
4. dTDP-4-dehydro-beta-L-rhamnose => dTDP-L-rhamnose. dTDP-L-rhamnose + NADP+ <=> dTDP-4-dehydro-beta-L-rhamnose + NADPH + H+ (R02777, EC 1.1.1.133). Catalysed by dTDP-4-dehydrorhamnose reductase: UFO1_4172.

## UDP-L-FucNAc biosynthesis, UDP-GlcNAc => UDP-L-FucNAc (module M00923, complete in this genome)
1. UDP-N-acetyl-alpha-D-glucosamine => UDP-2-acetamido-2,6-dideoxy-beta-L-arabino-hexos-4-ulose. UDP-N-acetyl-alpha-D-glucosamine <=> UDP-2-acetamido-2,6-dideoxy-beta-L-arabino-hexos-4-ulose + H2O (R09697, EC 4.2.1.115). Catalysed by UDP-N-acetylglucosamine 4,6-dehydratase: UFO1_4151.
2. UDP-2-acetamido-2,6-dideoxy-beta-L-arabino-hexos-4-ulose <=> UDP-2-acetamido-2,6-dideoxy-beta-L-lyxo-4-hexulose (R12553, EC 1.1.1.367). Catalysed by UDP-2-acetamido-2,6-beta-L-arabino-hexul-4-ose reductase: UFO1_4150.
3. UDP-2-acetamido-2,6-dideoxy-beta-L-lyxo-4-hexulose => UDP-2-acetamido-2,6-dideoxy-beta-L-talose. UDP-2-acetamido-2,6-dideoxy-beta-L-lyxo-4-hexulose + NADPH + H+ <=> UDP-2-acetamido-2,6-dideoxy-beta-L-talose + NADP+ (R12552, EC 1.1.1.367). Catalysed by UDP-2-acetamido-2,6-beta-L-arabino-hexul-4-ose reductase: UFO1_4150.
4. UDP-2-acetamido-2,6-dideoxy-beta-L-talose <=> UDP-N-acetyl-beta-L-fucosamine (R10676, EC 5.1.3.28). Catalysed by UDP-N-acetyl-L-fucosamine synthase: UFO1_4149.

## GDP-L-Fuc biosynthesis, GDP-Man => GDP-L-Fuc (module M01016, complete in this genome)
1. GDP-mannose => GDP-4-dehydro-6-deoxy-D-mannose. GDP-mannose <=> GDP-4-dehydro-6-deoxy-D-mannose + H2O (R00888, EC 4.2.1.47). Catalysed by GDPmannose 4,6-dehydratase: UFO1_2918, UFO1_2920.
2. GDP-4-dehydro-6-deoxy-D-mannose => GDP-L-fucose. GDP-L-fucose + NADP+ <=> GDP-4-dehydro-6-deoxy-D-mannose + NADPH + H+ (R05692, EC 1.1.1.271). Catalysed by GDP-L-fucose synthase: UFO1_1093, UFO1_2917.

## ADP-LDmanHep biosynthesis, sedoheptulose-7P => ADP-LDmanHep (module M00064, partly present)
1. Sedoheptulose 7-phosphate <=> D-glycero-beta-D-manno-Heptose 7-phosphate (R05645, EC 5.3.1.28). Catalysed by D-sedoheptulose 7-phosphate isomerase: UFO1_1094.
2. D-glycero-beta-D-manno-Heptose 7-phosphate => D-glycero-beta-D-manno-Heptose 1,7-bisphosphate. ATP + D-glycero-beta-D-manno-Heptose 7-phosphate <=> ADP + D-glycero-beta-D-manno-Heptose 1,7-bisphosphate (R05646, EC 2.7.1.167). Catalysed by D-glycero-beta-D-manno-heptose-7-phosphate kinase: UFO1_4198.
3. D-glycero-beta-D-manno-Heptose 1,7-bisphosphate => D-glycero-beta-D-manno-Heptose 1-phosphate. D-glycero-beta-D-manno-Heptose 1,7-bisphosphate + H2O <=> D-glycero-beta-D-manno-Heptose 1-phosphate + Orthophosphate (R05647, EC 3.1.3.82). Catalysed by D-glycero-D-manno-heptose 1,7-bisphosphate phosphatase: UFO1_0232, UFO1_1090, UFO1_3329.
4. D-glycero-beta-D-manno-Heptose 1-phosphate => ADP-D-glycero-beta-D-manno-heptose. ATP + D-glycero-beta-D-manno-Heptose 1-phosphate <=> Diphosphate + ADP-D-glycero-beta-D-manno-heptose (R05644, EC 2.7.7.70). Catalysed by D-glycero-beta-D-manno-heptose 1-phosphate adenylyltransferase: UFO1_4197.
5. ADP-D-glycero-beta-D-manno-heptose => ADP-L-glycero-beta-D-manno-heptose. Reaction R05176. No gene is listed for this step.

## CDP-Abe biosynthesis, Glc-1P => CDP-Abe (module M01030, partly present)
1. D-Glucose 1-phosphate <=> CDP-glucose. CTP + D-Glucose 1-phosphate <=> Diphosphate + CDP-glucose (R00956, EC 2.7.7.33). Catalysed by glucose-1-phosphate cytidylyltransferase: UFO1_4187.
2. CDP-glucose => CDP-4-dehydro-6-deoxy-D-glucose. CDP-glucose <=> CDP-4-dehydro-6-deoxy-D-glucose + H2O (R02426, EC 4.2.1.45). Catalysed by CDP-glucose 4,6-dehydratase: UFO1_4186.
3. CDP-4-dehydro-6-deoxy-D-glucose => CDP-4-dehydro-3,6-dideoxy-D-glucose. CDP-4-dehydro-3,6-dideoxy-D-glucose + NAD+ + H2O <=> CDP-4-dehydro-6-deoxy-D-glucose + NADH + H+ (R03391, EC 1.17.1.1). Catalysed by CDP-4-dehydro-6-deoxyglucose reductase, E1: UFO1_1092, UFO1_4185. Alternatively: CDP-4-dehydro-3,6-dideoxy-D-glucose + NADP+ + H2O <=> CDP-4-dehydro-6-deoxy-D-glucose + NADPH + H+ (R03392, EC 1.17.1.1). Catalysed by CDP-4-dehydro-6-deoxyglucose reductase, E1: UFO1_1092, UFO1_4185.
4. CDP-4-dehydro-3,6-dideoxy-D-glucose => CDP-abequose. Reaction R08711. No gene is listed for this step.

## GDP-DDmanHep biosynthesis, sedoheptulose-7P => GDP-DDmanHep (module M01028, partly present)
1. Sedoheptulose 7-phosphate <=> D-glycero-alpha-D-manno-Heptose 7-phosphate (R09769, EC 5.3.1.28). Catalysed by D-sedoheptulose 7-phosphate isomerase: UFO1_1094.
2. D-glycero-alpha-D-manno-Heptose 7-phosphate => D-glycero-alpha-D-manno-Heptose 1,7-bisphosphate. D-glycero-alpha-D-manno-Heptose 7-phosphate + ATP <=> D-glycero-alpha-D-manno-Heptose 1,7-bisphosphate + ADP (R09770, EC 2.7.1.168). Catalysed by D-glycero-alpha-D-manno-heptose-7-phosphate kinase: UFO1_1095.
3. D-glycero-alpha-D-manno-Heptose 1,7-bisphosphate => D-glycero-alpha-D-manno-Heptose 1-phosphate. D-glycero-alpha-D-manno-Heptose 1,7-bisphosphate + H2O <=> D-glycero-alpha-D-manno-Heptose 1-phosphate + Orthophosphate (R09771, EC 3.1.3.83). Catalysed by D-glycero-D-manno-heptose 1,7-bisphosphate phosphatase: UFO1_0232, UFO1_1090, UFO1_3329.
4. D-glycero-alpha-D-manno-Heptose 1-phosphate => GDP-D-glycero-alpha-D-manno-heptose. Reaction R09772. No gene is listed for this step.

## UDP-GalNAcA biosynthesis, UDP-GlcNAc => UDP-GalNAcA (module M01036, partly present)
1. UDP-N-acetyl-alpha-D-glucosamine => UDP-N-acetyl-2-amino-2-deoxy-D-glucuronate. UDP-N-acetyl-alpha-D-glucosamine + 2 NAD+ + H2O <=> UDP-N-acetyl-2-amino-2-deoxy-D-glucuronate + 2 NADH + 2 H+ (R00421, EC 1.1.1.136). Catalysed by UDP-N-acetyl-D-glucosamine/UDP-N-acetyl-D-galactosamine dehydrogenase: UFO1_1767.
2. UDP-N-acetyl-2-amino-2-deoxy-D-glucuronate <=> UDP-N-acetyl-D-galactosaminuronic acid. Reaction R08706. No gene is listed for this step.
3. From the substrate of step 1: UDP-N-acetyl-alpha-D-glucosamine => UDP-N-acetyl-D-galactosamine. Reaction R00418. No gene is listed for this step.
4. UDP-N-acetyl-D-galactosamine => UDP-N-acetyl-D-galactosaminuronic acid. UDP-N-acetyl-D-galactosamine + 2 NAD+ + H2O <=> UDP-N-acetyl-D-galactosaminuronic acid + 2 NADH + 2 H+ (R06894, EC 1.1.1.-). Catalysed by UDP-N-acetyl-D-glucosamine/UDP-N-acetyl-D-galactosamine dehydrogenase: UFO1_1767.

## Further reactions
UDP-glucose => UDP-glucuronate. UDP-glucose + H2O + 2 NAD+ <=> UDP-glucuronate + 2 NADH + 2 H+ (R00286, EC 1.1.1.22). Catalysed by UDPglucose 6-dehydrogenase: UFO1_2907, UFO1_4147.
UDP-N-acetyl-2-amino-2-deoxy-D-glucuronate => UDP-2-acetamido-2-deoxy-alpha-D-ribo-hex-3-uluronate. UDP-N-acetyl-2-amino-2-deoxy-D-glucuronate + NAD+ <=> UDP-2-acetamido-2-deoxy-alpha-D-ribo-hex-3-uluronate + NADH + H+ (R10140, EC 1.1.1.335). Catalysed by UDP-N-acetyl-2-amino-2-deoxyglucuronate dehydrogenase: UFO1_0304.
UDP-N-acetyl-alpha-D-glucosamine <=> UDP-N-acetyl-D-mannosamine (R00420, EC 5.1.3.14). Catalysed by UDP-N-acetylglucosamine 2-epimerase (non-hydrolysing): UFO1_4268.
D-Mannose 1-phosphate <=> GDP-mannose. GTP + D-Mannose 1-phosphate <=> Diphosphate + GDP-mannose (R00885, EC 2.7.7.13). Catalysed by mannose-1-phosphate guanylyltransferase: UFO1_1096, UFO1_3705; mannose-1-phosphate guanylyltransferase / mannose-6-phosphate isomerase: UFO1_4145.
D-Glucose 1-phosphate <=> UDP-glucose. UTP + D-Glucose 1-phosphate <=> Diphosphate + UDP-glucose (R00289, EC 2.7.7.9). Catalysed by UTP--glucose-1-phosphate uridylyltransferase: UFO1_4139.
N-Acetyl-alpha-D-glucosamine 1-phosphate => UDP-N-acetyl-alpha-D-glucosamine. UTP + N-Acetyl-alpha-D-glucosamine 1-phosphate <=> Diphosphate + UDP-N-acetyl-alpha-D-glucosamine (R00416, EC 2.7.7.23). Catalysed by bifunctional UDP-N-acetylglucosamine pyrophosphorylase / glucosamine-1-phosphate N-acetyltransferase: UFO1_4299.

## Modules complete in this genome
CMP-KDO biosynthesis, ribulose-5P => CMP-KDO (M00063)
dTDP-L-Rha biosynthesis, Glc-1P => dTDP-L-Rha (M00793)
UDP-L-FucNAc biosynthesis, UDP-GlcNAc => UDP-L-FucNAc (M00923)
GDP-L-Fuc biosynthesis, GDP-Man => GDP-L-Fuc (M01016)
